Gut microbiome atlas model msp_0776: Chloroalkane and chloroalkene degradation
Organism: unclassified Clostridiales Family XIII. Incertae Sedis (metagenomic species pangenome msp_0776)
5 reactions.
The model file names no subsystems; reactions are grouped by the subsystem or pathway that their identifiers have in BiGG, VMH, KEGG or MetaCyc, so a group may be only a fragment of its pathway.

1. Chloroacetaldehyde:NAD+ oxidoreductase, EC 1.2.1.3
   H2O + NAD + 2-Chloroethanal -> NADH + 2 H+ + Chloroacetic acid  (cytosol)

2. trans-3-Chloro-2-propene-1-ol:NAD+ oxidoreductase, EC 1.1.1.1
   NAD + trans-3-Chloro-2-propene-1-ol <-> NADH + H+ + 3-Chloroallyl aldehyde  (cytosol)

3. rxn03552, EC 1.2.1.3
   H2O + 3-Chloroallyl aldehyde -> 3 H+ + trans-3-Chloroacrylic acid  (cytosol)

4. cis-3-Chloro-2-propene-1-ol:NAD+ oxidoreductase, EC 1.1.1.1
   NAD + cis-3-Chloro-2-propene-1-ol <-> NADH + H+ + cis-3-Chloroallyl aldehyde  (cytosol)

5. rxn06890, EC 1.2.1.3
   H2O + cis-3-Chloroallyl aldehyde -> 3 H+ + cis-3-Chloroacrylic acid  (cytosol)